Organism: Allium sativum
Source: MapMan bin assignment (PLAZA 5.0)

O-acetyltransferase (1):
Asa5G01116

O-acetyltransferase (3):
Asa4G02529, Asa4G02531, Asa7G06933

1,2-alpha-fucosidase (1):
Asa6G03406

1,2-beta-galactosidase (1):
Asa1G00564

1,6-alpha-xylosidase (3):
Asa0G04159, Asa7G01160, Asa7G01162

Endotransglucosylase/hydrolase (2):
Asa2G02935 Asa7G06581

Alpha-L-fucosidase (4):
Asa8G04421, Asa0G04100, Asa8G04422, Asa6G00537

MapMan bin: Cell wall organisation > hemicellulose > xyloglucan > modification and degradation
Identifier: 21.2.1.2
Parent bin: Cell wall organisation > hemicellulose > xyloglucan
Child terms with annotated genes: Cell wall organisation > hemicellulose > xyloglucan > modification and degradation > xyloglucan O-acetyltransferase (AXY9) (1); Cell wall organisation > hemicellulose > xyloglucan > modification and degradation > xyloglucan O-acetyltransferase (AXY4) (3); Cell wall organisation > hemicellulose > xyloglucan > modification and degradation > 1,2-alpha-fucosidase (1); Cell wall organisation > hemicellulose > xyloglucan > modification and degradation > 1,2-beta-galactosidase (1); Cell wall organisation > hemicellulose > xyloglucan > modification and degradation > 1,6-alpha-xylosidase (3); Cell wall organisation > hemicellulose > xyloglucan > modification and degradation > xyloglucan endotransglucosylase/hydrolase (2); Cell wall organisation > hemicellulose > xyloglucan > modification and degradation > alpha-L-fucosidase (FXG) (4)
